Nucleotide interconversion in Staphylococcus caprae C87
Subsystem of AGORA 1.03 Staphylococcus caprae C87, a genome-scale metabolic model of Staphylococcus caprae C87. It holds 73 reactions and 35 genes.

- 2,3-cyclic UMP(1-) + H2O -> 3-UMP(2-) + H+ in the cytosol. 2,3-Cyclic UMP 3-nucleotidohydrolase, encoded by g.1456.peg.1828 or g.1456.peg.1257.
- 2,3-Cyclic CMP + H2O -> 3-cmp + H+ in the cytosol. 2,3-Cyclic CMP 3-nucleotidohydrolase, encoded by g.1456.peg.1257 or g.1456.peg.1828.
- 2,3-Cyclic AMP + H2O -> 3-AMP(2-) + H+ in the cytosol. 2,3-Cyclic AMP 3-nucleotidohydrolase, encoded by g.1456.peg.1828 or g.1456.peg.1257.
- 2,3-Cyclic GMP + H2O -> 3-GMP + H+ in the cytosol. 2,3-Cyclic GMP 3-nucleotidohydrolase, encoded by g.1456.peg.1257 or g.1456.peg.1828.
- ATP + Deoxycytidine <-> ADP + dCMP + H+ in the cytosol. deoxycytidine kinase, no gene assigned.
- ATP + dCMP <-> ADP + dCDP in the cytosol. Cytidylate Kinase (dCMP) (EC 2.7.4.13, 2.7.4.14, 2.7.4.25), encoded by g.1456.peg.2243.
- AMP + dCTP <-> ADP + dCDP in the cytosol. adenylate kinase (dCTP), encoded by 435838.3.peg.1583.
- ATP + dCDP <-> ADP + dCTP in the cytosol. Nucleoside-Diphosphate Kinase (ATP:dCDP) (EC 2.7.4.6), encoded by g.1456.peg.2251.
- AMP + ATP <-> 2 ADP in the cytosol. Adenylate Kinase (EC 2.7.4.3), encoded by 435838.3.peg.1583.
- AMP + GTP <-> ADP + GDP in the cytosol. Adentylate Kinase (GTP) (EC 2.7.4.10, 2.7.4.4), encoded by 435838.3.peg.1583.
- ATP -> 3,5-cyclic AMP(1-) + Diphosphate in the cytosol. Adenylate Cyclase (EC 4.6.1.1), encoded by g.1456.peg.1697 or g.1456.peg.1697.
- ADPribose + H2O -> AMP + 2 H+ + alpha-D-Ribose 5-phosphate in the cytosol. ADPribose Diphosphatase (EC 3.6.1.13), encoded by g.1456.peg.2286.
- Adenylylselenate + ATP -> 3-Phosphoadenylylselenate + ADP + H+ in the cytosol. Adenylyl-Selenate Kinase (EC 2.7.1.25), encoded by 435838.3.peg.2187.
- 5-adenylyl sulfate(2-) + ATP -> ADP + H+ + Phosphoadenosine phosphosulfate in the cytosol. Adenylyl-Sulfate Kinase (EC 2.7.1.25), encoded by 435838.3.peg.2187.
- H2O + adenosine 3,5-bismonophosphate(4-) -> AMP + phosphate in the cytosol. 3, 5-Bisphosphate Nucleotidase (EC 3.1.3.7, 3.1.3.97), encoded by unknown gene.
- ATP + Cytidine -> ADP + CMP + H+ in the cytosol. ATPcytidine 5-Phosphotransferase (EC 2.7.1.213, 2.7.1.48), encoded by g.1456.peg.873.
- Cytidine + GTP -> CMP + GDP + H+ in the cytosol. cytidine kinase (GTP) (EC 2.7.1.213, 2.7.1.48), encoded by g.1456.peg.873.
- ATP + CMP <-> ADP + CDP in the cytosol. Cytidylate Kinase (CMP) (EC 2.7.4.14, 2.7.4.25), encoded by g.1456.peg.2243.
- AMP + CTP <-> ADP + CDP in the cytosol. adenylate kinase (CTP), encoded by 435838.3.peg.1583.
- ATP + CDP <-> ADP + CTP in the cytosol. Nucleoside-Diphosphate Kinase (ATP:CDP) (EC 2.7.4.6), encoded by g.1456.peg.2251.
- CTP + Reduced thioredoxin -> dCTP + H2O + Oxidized thioredoxin in the cytosol. ribonucleoside-triphosphate reductase (CTP) (EC 1.17.4.2), encoded by g.1456.peg.1322.
- CDP + Reduced thioredoxin -> dCDP + H2O + Oxidized thioredoxin in the cytosol. Ribonucleoside-Diphosphate Reductase (CDP) (EC 1.17.4.1), encoded by g.1456.peg.990 and g.1456.peg.595 and g.1456.peg.716.
- ATP + Deoxyuridine -> ADP + dUMP + H+ in the cytosol. Deoxyuridine Kinase (ATP:Deoxyuridine) (EC 2.7.1.145, 2.7.1.21), encoded by g.1456.peg.578.
- dUMP + 5,10-Methylenetetrahydrofolate -> 7,8-Dihydrofolate + dTMP in the cytosol. Thymidylate Synthase (EC 2.1.1.45), encoded by g.1456.peg.2271.
- ATP + dTMP -> ADP + dTDP in the cytosol. DTMP Kinase (EC 2.7.4.12, 2.7.4.13, 2.7.4.9), encoded by g.1456.peg.1488.
- AMP + dTTP <-> ADP + dTDP in the cytosol. adenylate kinase (dTTP), encoded by 435838.3.peg.1583.
- ATP + dTDP <-> ADP + dTTP in the cytosol. Nucleoside-Diphosphate Kinase (ATP:dTDP) (EC 2.7.4.6), encoded by g.1456.peg.2251.
- ATP + dUMP <-> ADP + dUDP in the cytosol. ATP:dUMP Phosphotransferase, encoded by g.1456.peg.2222.
- AMP + dUTP <-> ADP + dUDP in the cytosol. adenylate kinase (dUTP), encoded by 435838.3.peg.1583.
- ATP + dUDP <-> ADP + dUTP in the cytosol. Nucleoside-Diphosphate Kinase (ATP:dUDP) (EC 2.7.4.6), encoded by g.1456.peg.2251.
- Deoxyuridine + phosphate <-> 2-Deoxy-D-ribose 1-phosphate + uracil in the cytosol. Deoxyuridine Phosphorylase (EC 2.4.2.1, 2.4.2.2, 2.4.2.3), encoded by g.1456.peg.269 or g.1456.peg.430.
- H2O + Inosine -> Hypoxanthine + D-ribose in the cytosol. Inosine hydrolase (EC 3.2.2.1, 3.2.2.2, 3.2.2.8), encoded by g.1456.peg.966 or g.1456.peg.1288.
- ATP + GDP <-> ADP + GTP in the cytosol. Nucleoside-Diphosphate Kinase (ATP:GDP) (EC 2.7.4.6), encoded by g.1456.peg.2251.
- ATP + UDP <-> ADP + UTP in the cytosol. Nucleoside-Diphosphate Kinase (ATP:UDP) (EC 2.7.4.6), encoded by 435838.3.peg.951.
- ATP + Ammonium + UTP -> ADP + CTP + 2 H+ + phosphate in the cytosol. CTP Synthase (NH3) (EC 6.3.4.2), encoded by g.1456.peg.549 or g.1456.peg.1109.
- Cytidine + UTP -> CMP + H+ + UDP in the cytosol. UTPcytidine 5-phosphotransferase, encoded by g.1456.peg.873.
- Reduced thioredoxin + UTP -> dUTP + H2O + Oxidized thioredoxin in the cytosol. ribonucleoside-triphosphate reductase (UTP) (EC 1.17.4.2), encoded by g.1456.peg.1322.
- AMP + UTP <-> ADP + UDP in the cytosol. Uridine triphosphate:AMP phosphotransferase, encoded by 435838.3.peg.1583.
- AMP + H2O -> Adenosine + phosphate in the cytosol. 5-Nucleotidase (AMP) (EC 3.1.3.5), encoded by g.1456.peg.2194.
- Adenosine + ATP -> ADP + AMP + H+ in the cytosol. Adenosine Kinase (EC 2.7.1.20, 2.7.1.74), encoded by g.1456.peg.247.
- Adenosine + phosphate <-> Adenine + alpha-D-Ribose 1-phosphate in the cytosol. Purine-Nucleoside Phosphorylase (Adenosine) (EC 2.4.2.1), encoded by g.1456.peg.269.
- phosphate + xanthosine <-> alpha-D-Ribose 1-phosphate + Xanthine in the cytosol. Purine-Nucleoside Phosphorylase (Xanthosine) (EC 2.4.2.-, 2.4.2.1), encoded by g.1456.peg.269.
- ADP + Reduced thioredoxin -> dADP + H2O + Oxidized thioredoxin in the cytosol. Ribonucleoside-Diphosphate Reductase (ADP) (EC 1.17.4.1), encoded by g.1456.peg.716 and g.1456.peg.595 and g.1456.peg.990.
- AMP + dATP <-> ADP + dADP in the cytosol. adenylate kinase (dATP), encoded by 435838.3.peg.1583.
- dATP + GMP <-> dADP + GDP in the cytosol. guanylate kinase (GMPdATP) (EC 2.7.4.8), encoded by g.1456.peg.2222.
- ATP + dADP <-> ADP + dATP in the cytosol. Nucleoside-Diphosphate Kinase (ATP:dADP) (EC 2.7.4.6), encoded by g.1456.peg.2251.
- ATP + dAMP(2-) <-> ADP + dADP in the cytosol. ATP:AMP Phosphotransferase Ec:2.7.4.11, encoded by g.1456.peg.311.
- GDP + Reduced thioredoxin -> dGDP + H2O + Oxidized thioredoxin in the cytosol. Ribonucleoside-Diphosphate Reductase (GDP) (EC 1.17.4.1), encoded by g.1456.peg.716 and g.1456.peg.595 and g.1456.peg.990.
- AMP + dGTP <-> ADP + dGDP in the cytosol. adenylate kinase (dGTP), encoded by 435838.3.peg.1583.
- ATP + dGMP <-> ADP + dGDP in the cytosol. Deoxyguanylate Kinase (dGMP:ATP) (EC 2.7.4.12, 2.7.4.13, 2.7.4.8), encoded by g.1456.peg.2222 or g.1456.peg.2222.
- ATP + dGDP <-> ADP + dGTP in the cytosol. Nucleoside-Diphosphate Kinase (ATP:dGDP) (EC 2.7.4.6), encoded by g.1456.peg.2251.
- dGTP + H2O -> Deoxyguanosine + triphosphate(5-) in the cytosol. Nucleoside triphosphate tripolyhydrolase (EC 3.1.5.1), encoded by g.1456.peg.805.
- ATP + Deoxyguanosine -> ADP + dGMP + H+ in the cytosol. ATP:Deoxyguanosine 5-Phosphotransferase, encoded by (g.1456.peg.2200 and (g.1456.peg.2200 or g.1456.peg.2061)) or (g.1456.peg.2061 or g.1456.peg.2200).
- dGMP + H2O -> Deoxyguanosine + phosphate in the cytosol. 5-Nucleotidase (dGMP) (EC 3.1.3.5, 3.1.3.89), encoded by g.1456.peg.2194.
- AMP + triphosphate(5-) <-> ADP + Diphosphate in the cytosol. adenylate kinase (Inorganic triphosphate) (EC 2.7.4.3), encoded by g.1456.peg.311.
- Reduced thioredoxin + UDP -> dUDP + H2O + Oxidized thioredoxin in the cytosol. Ribonucleoside-Diphosphate Reductase (UDP) (EC 1.17.4.1), encoded by g.1456.peg.716 and g.1456.peg.990 and g.1456.peg.595.
- ATP + Reduced thioredoxin -> dATP + H2O + Oxidized thioredoxin in the cytosol. ribonucleoside-triphosphate reductase (ATP) (EC 1.17.4.2), encoded by g.1456.peg.1322.
- GTP + Reduced thioredoxin -> dGTP + H2O + Oxidized thioredoxin in the cytosol. ribonucleoside-triphosphate reductase (GTP) (EC 1.17.4.2), encoded by g.1456.peg.1322.
- ATP + Thymidine -> ADP + dTMP + H+ in the cytosol. Thymidine Kinase (ATP:Thymidine) (EC 2.7.1.145, 2.7.1.21), encoded by g.1456.peg.578.
- ATP + UMP <-> ADP + UDP in the cytosol. UMP Kinase (EC 2.7.4.14, 2.7.4.22, 2.7.4.4), encoded by 435838.3.peg.739.
- L-aspartate(1-) + GTP + IMP -> N6-(1,2-Dicarboxyethyl)-AMP + GDP + 2 H+ + phosphate in the cytosol. Adenylosuccinate Synthase (EC 6.3.4.4), encoded by 435838.3.peg.1694.
- Cytidine + ITP(3-) -> CMP + H+ + IDP(3-) in the cytosol. ITPcytidine 5-phosphotransferase, encoded by g.1456.peg.2243.
- ATP + IDP(3-) <-> ADP + ITP(3-) in the cytosol. Nucleoside-Diphosphate Kinase (ATP:IDP) (EC 2.7.4.6), encoded by g.1456.peg.2251.
- ATP + 2-deoxyadenosine -> ADP + dAMP(2-) + H+ in the cytosol. Deoxyadenosine Kinase (EC 2.7.1.145, 2.7.1.74, 2.7.1.76), encoded by g.1456.peg.2200 and (g.1456.peg.2061 or g.1456.peg.2200).
- dAMP(2-) + H2O -> 2-deoxyadenosine + phosphate in the cytosol. 5-Nucleotidase (dAMP) (EC 3.1.3.5, 3.1.3.89), encoded by g.1456.peg.2194.
- ATP + GMP <-> ADP + GDP in the cytosol. Guanylate Kinase (GMP:ATP) (EC 2.7.4.8), encoded by g.1456.peg.2222 or g.1456.peg.2222.
- GMP + 2 H+ + NADPH -> IMP + NADP+ + Ammonium in the cytosol. GMP Reductase (EC 1.7.1.7), encoded by g.1456.peg.2300.
- H2O + IMP + NAD+ -> H+ + NADH + Xanthosine 5-phosphate in the cytosol. IMP Dehydrogenase (EC 1.1.1.205), encoded by 435838.3.peg.1795.
- ATP + L-glutamine + H2O + Xanthosine 5-phosphate -> AMP + L-glutamate(1-) + GMP + 2 H+ + Diphosphate in the cytosol. GMP Synthase (EC 6.3.5.2), encoded by 435838.3.peg.1796.
- GMP + H2O -> Guanosine + phosphate in the cytosol. 5-Nucleotidase (GMP) (EC 3.1.3.5), encoded by g.1456.peg.2194.
- Guanosine + H2O -> Guanine + D-ribose in the cytosol. Guanosine ribohydrolase (EC 3.2.2.1, 3.2.2.8), encoded by g.1456.peg.1288 or g.1456.peg.966.
- H2O + Xanthosine 5-phosphate -> phosphate + xanthosine in the cytosol. 5-Nucleotidase (XMP) (EC 3.1.3.5), encoded by g.1456.peg.2194.
- H2O + xanthosine -> D-ribose + Xanthine in the cytosol. Xanthosine hydrolase (EC 3.2.2.1), encoded by g.1456.peg.966 or g.1456.peg.1288.

Genes: g.1456.peg.1828, g.1456.peg.1257, 435838.3.peg.1583, g.1456.peg.311, g.1456.peg.1697, g.1456.peg.247, g.1456.peg.2286, 435838.3.peg.2187, 435838.3.peg.1694, g.1456.peg.549, g.1456.peg.1109, g.1456.peg.873, g.1456.peg.2243, g.1456.peg.2200, g.1456.peg.2061, g.1456.peg.2222, g.1456.peg.1488, g.1456.peg.578, g.1456.peg.269, g.1456.peg.430, g.1456.peg.2300, 435838.3.peg.1796, g.1456.peg.1288, g.1456.peg.966, 435838.3.peg.1795, g.1456.peg.2251, 435838.3.peg.951, g.1456.peg.2194, g.1456.peg.805, g.1456.peg.716, g.1456.peg.595, g.1456.peg.990, g.1456.peg.1322, g.1456.peg.2271, 435838.3.peg.739